Protein homeostasis > ubiquitin-proteasome system > ubiquitin-fold protein conjugation > Cullin-based ubiquitylation complexes > SKP1-CUL1-FBX (SCF) E3 ubiquitin ligase complexes > F-BOX substrate adaptor activities
Hordeum vulgare, MapMan bin assignment (PLAZA 5.0)

Identifier: 19.2.2.8.1.4
Parent bin: Protein homeostasis > ubiquitin-proteasome system > ubiquitin-fold protein conjugation > Cullin-based ubiquitylation complexes > SKP1-CUL1-FBX (SCF) E3 ubiquitin ligase complexes
Child terms with annotated genes: Protein homeostasis > ubiquitin-proteasome system > ubiquitin-fold protein conjugation > Cullin-based ubiquitylation complexes > SKP1-CUL1-FBX (SCF) E3 ubiquitin ligase complexes > F-BOX substrate adaptor activities > substrate adaptor (UFO) (1); Protein homeostasis > ubiquitin-proteasome system > ubiquitin-fold protein conjugation > Cullin-based ubiquitylation complexes > SKP1-CUL1-FBX (SCF) E3 ubiquitin ligase complexes > F-BOX substrate adaptor activities > substrate adaptor (EDL) (3); Protein homeostasis > ubiquitin-proteasome system > ubiquitin-fold protein conjugation > Cullin-based ubiquitylation complexes > SKP1-CUL1-FBX (SCF) E3 ubiquitin ligase complexes > F-BOX substrate adaptor activities > substrate adaptor (FBX) (42); Protein homeostasis > ubiquitin-proteasome system > ubiquitin-fold protein conjugation > Cullin-based ubiquitylation complexes > SKP1-CUL1-FBX (SCF) E3 ubiquitin ligase complexes > F-BOX substrate adaptor activities > substrate adaptor (RAE-like) (2)

Protein homeostasis > ubiquitin-proteasome system > ubiquitin-fold protein conjugation > Cullin-based ubiquitylation complexes > SKP1-CUL1-FBX (SCF) E3 ubiquitin ligase complexes > F-BOX substrate adaptor activities > substrate adaptor (UFO) (1):
Horvu_MOREX_7H01G649100

Protein homeostasis > ubiquitin-proteasome system > ubiquitin-fold protein conjugation > Cullin-based ubiquitylation complexes > SKP1-CUL1-FBX (SCF) E3 ubiquitin ligase complexes > F-BOX substrate adaptor activities > substrate adaptor (EDL) (3):
Horvu_MOREX_3H01G477900, Horvu_MOREX_2H01G229700, Horvu_MOREX_1H01G432300

Protein homeostasis > ubiquitin-proteasome system > ubiquitin-fold protein conjugation > Cullin-based ubiquitylation complexes > SKP1-CUL1-FBX (SCF) E3 ubiquitin ligase complexes > F-BOX substrate adaptor activities > substrate adaptor (FBX) (42):
- Horvu_MOREX_1H01G073300
- Horvu_MOREX_1H01G167200
- Horvu_MOREX_1H01G230200
- Horvu_MOREX_1H01G331700
- Horvu_MOREX_1H01G412500
- Horvu_MOREX_1H01G437300
- Horvu_MOREX_1H01G500000
- Horvu_MOREX_1H01G531300
- Horvu_MOREX_2H01G150100
- Horvu_MOREX_2H01G272700
- Horvu_MOREX_2H01G451000
- Horvu_MOREX_2H01G471400
- Horvu_MOREX_2H01G483800
- Horvu_MOREX_2H01G528500
- Horvu_MOREX_2H01G735700
- Horvu_MOREX_3H01G125000
- Horvu_MOREX_3H01G261700
- Horvu_MOREX_3H01G351200
- Horvu_MOREX_3H01G453100
- Horvu_MOREX_3H01G480800
- Horvu_MOREX_3H01G484300
- Horvu_MOREX_3H01G518000
- Horvu_MOREX_3H01G567300
- Horvu_MOREX_3H01G662900
- Horvu_MOREX_3H01G663000
- Horvu_MOREX_4H01G092800
- Horvu_MOREX_4H01G280100
- Horvu_MOREX_4H01G371100
- Horvu_MOREX_4H01G477900
- Horvu_MOREX_5H01G084600
- Horvu_MOREX_5H01G276600
- Horvu_MOREX_5H01G392000
- Horvu_MOREX_5H01G553000
- Horvu_MOREX_6H01G045700
- Horvu_MOREX_6H01G080300
- Horvu_MOREX_6H01G484700
- Horvu_MOREX_7H01G141200
- Horvu_MOREX_7H01G141300
- Horvu_MOREX_7H01G204700
- Horvu_MOREX_7H01G287800
- Horvu_MOREX_7H01G388700
- Horvu_MOREX_7H01G567100

Protein homeostasis > ubiquitin-proteasome system > ubiquitin-fold protein conjugation > Cullin-based ubiquitylation complexes > SKP1-CUL1-FBX (SCF) E3 ubiquitin ligase complexes > F-BOX substrate adaptor activities > substrate adaptor (RAE-like) (2):
Horvu_MOREX_5H01G150600, Horvu_MOREX_5H01G259700
